Acetyl-CoA biosynthesis in Gallionella capsiferriformans ES-2

Class: Metabolic intermediate biosynthesis. Proteins placed by automatic annotation (unreviewed entries).

Sub-pathway: acetyl-CoA from acetate
Step 1 of 2: acetate kinase (EC 2.7.2.1). Genes: ackA (Galf_1758, D9SGX2)
  acetate + ATP = acetyl phosphate + ADP [RHEA:11352]
